Menaquinone biosynthesis in Candidatus Photodesmus katoptron Akat1

Class: Quinol/quinone metabolism. Proteins placed by automatic annotation (unreviewed entries).

Sub-pathway: menaquinol from 1,4-dihydroxy-2-naphthoate
Step 2 of 2: demethylmenaquinone methyltransferase (EC 2.1.1.163); 2-methoxy-6-polyprenyl-1,4-benzoquinol methylase (EC 2.1.1.201). Genes: ubiE (O1U_0475, S3DHT1)
  a 2-demethylmenaquinol + S-adenosyl-L-methionine = a menaquinol + S-adenosyl-L-homocysteine + H(+) [RHEA:42640]
  a 2-methoxy-6-(all-trans-polyprenyl)benzene-1,4-diol + S-adenosyl-L-methionine = a 5-methoxy-2-methyl-3-(all-trans-polyprenyl)benzene-1,4-diol + S-adenosyl-L-homocysteine + H(+) [RHEA:28286]
